Organism: Mus musculus (translated from human by orthology)
Evidence: text mining, prediction, high-throughput screens or automatic expansion of pathway diagrams; not curated as such by hand

Text-mined or predicted regulation:
Transcription factors without a cited paper, each regulates transcription of [this gene product]: Cebpa, Ctcf, Esr1, Foxa1, Gata2, Gata3, Sox2, Stat1, Tfap2c [PAZAR, DoRothEA confidence D]; Hoxa9 [ReMap, DoRothEA confidence D]

Target: Colec10
Identifier: Q8CF98
Protein name: Collectin-10